Orientia tsutsugamushi TW-1
===========================

Carbohydrate-active enzymes of this genome, by CAZy family (locus or protein name [GenBank protein]).
Taxonomy ID: 784
Lineage: cellular organisms; Bacteria; Pseudomonadati; Pseudomonadota; Alphaproteobacteria; Rickettsiales; Rickettsiaceae; Rickettsieae; Orientia
Glycoside Hydrolases (GH) in 2 proteins; GlycosylTransferases (GT) in 5 proteins

GH23 (1): QU601_001276 [XAF73583.1]
GHnc (1): QU601_000402 [XAF74450.1]
GT2 (1): QU601_000520 [XAF74535.1]
GT4 (1): QU601_001274 [XAF73581.1]
GT28 (1): QU601_001100 (MurG) [XAF73447.1]
GT119 (2): QU601_002062 (RodA) [XAF74144.1]; QU601_001099 [XAF73446.1]